# Insect hormone biosynthesis - Ursus maritimus (polar bear)
KEGG pathway umr00981
Organism: Ursus maritimus (polar bear) (Eukaryotes > Animals > Mammals > Carnivora)
Projected from a reference pathway through KEGG orthologs, so not all of it need apply to this organism.
Class: Metabolism > Metabolism of terpenoids and polyketides

[Reactions]
- 2-trans,6-trans-Farnesal => Farnesoic acid. 2-trans,6-trans-Farnesal + NAD+ + H2O <=> Farnesoic acid + NADH + H+ (R08146, EC 1.2.1.3). Catalysed by aldehyde dehydrogenase (NAD+): ALDH16A1 (103657124), ALDH3A2 (103658508), ALDH2 (103661184), ALDH1B1 (103678491).
